Organism: Candidatus Planktophila vernalis. Proteins placed by automatic annotation (unreviewed entries).

Sub-pathway: AMP from IMP
Step 1 of 2: adenylosuccinate synthase (EC 6.3.4.4). Genes: purA (A7sIIA15_00330, A0A249KRG4)
  IMP + L-aspartate + GTP = N(6)-(1,2-dicarboxyethyl)-AMP + GDP + phosphate + 2 H(+) [RHEA:15753]
Step 2 of 2: adenylosuccinate lyase (EC 4.3.2.2). Genes: A7sIIA15_00340 (A0A249KRD1)
  (2S)-2-[5-amino-1-(5-phospho-beta-D-ribosyl)imidazole-4-carboxamido]succinate = 5-amino-1-(5-phospho-beta-D-ribosyl)imidazole-4-carboxamide + fumarate [RHEA:23920]
  N(6)-(1,2-dicarboxyethyl)-AMP = fumarate + AMP [RHEA:16853]

Pathway: AMP biosynthesis via de novo pathway (purine metabolism) in Candidatus Planktophila vernalis.
